Glutamate metabolism in Bacteroides oleiciplenus YIT 12058
Subsystem of AGORA2 Bacteroides oleiciplenus YIT 12058, a genome-scale metabolic model of Bacteroides oleiciplenus YIT 12058, version 2.01. It holds 11 reactions and 19 genes.

reaction | equation | compartment | EC | gene rule | PMID
glutamate racemase | D-Glutamate <-> L-glutamate | cytosol | 5.1.1.3 | 742727.4.1932.peg | -
Glutamine Synthetase | ATP + L-glutamate + Ammonium -> ADP + L-glutamine + proton + hydrogenphosphate | cytosol | 6.3.1.2 | 742727.4.1044_18.peg or 742727.4.106_19.peg or 742727.4.1449_19.peg | -
glutaminase | L-glutamine + Water -> L-glutamate + Ammonium | cytosol | 1.4.1.13, 1.4.7.1, 3.5.1.2, 3.5.1.38, 4.3.3.6, 6.3.4.2, 6.3.5.2, 6.3.5.4, 6.3.5.5 | 742727.4.4066.peg or 742727.4.4815.peg | -
Glutamate Decarboxylase | L-glutamate + proton -> 4-Aminobutanoate + Carbon dioxide | cytosol | 4.1.1.15 | g.27474.CDS.4108 | -
glutamate dehydrogenase (NAD) | L-glutamate + Water + Nicotinamide adenine dinucleotide -> 2-Oxoglutarate + proton + Nicotinamide adenine dinucleotide - reduced + Ammonium | cytosol | 1.4.1.4 | 742727.4.3339_6.peg or 742727.4.3386_6_8.peg | -
glutamate dehydrogenase (NADP) | L-glutamate + Water + Nicotinamide adenine dinucleotide phosphate <-> 2-Oxoglutarate + proton + Nicotinamide adenine dinucleotide phosphate - reduced + Ammonium | cytosol | 1.4.1.4 | 742727.4.3386_6_8.peg | -
L-Glutamate:NADP+ oxidoreductase (transaminating) | 2 L-glutamate + Nicotinamide adenine dinucleotide phosphate <-> 2-Oxoglutarate + L-glutamine + proton + Nicotinamide adenine dinucleotide phosphate - reduced | cytosol | 1.4.1.13 | g.27474.CDS.849 and (g.27474.CDS.49 or g.27474.CDS.1778) | -
glutamate synthase (NADH2) | 2-Oxoglutarate + L-glutamine + proton + Nicotinamide adenine dinucleotide - reduced -> 2 L-glutamate + Nicotinamide adenine dinucleotide | cytosol | 1.4.1.13 | 742727.4.120_2.peg or 742727.4.121_1.peg or 742727.4.1575_2.peg | -
glutamate synthase (NADPH) | 2-Oxoglutarate + L-glutamine + proton + Nicotinamide adenine dinucleotide phosphate - reduced -> 2 L-glutamate + Nicotinamide adenine dinucleotide phosphate | cytosol | 1.4.1.13 | 742727.4.peg.120 or 742727.4.peg.121 or 742727.4.peg.1575 | -
1-pyrroline-5-carboxylate dehydrogenase | 1-Pyrroline-5-carboxylate + 2 Water + Nicotinamide adenine dinucleotide -> L-glutamate + proton + Nicotinamide adenine dinucleotide - reduced | cytosol | 1.5.1.12 | g.27474.CDS.5567 | -
1-pyrroline-5-carboxylate dehydrogenase | L-Glutamate 5-semialdehyde + Water + Nicotinamide adenine dinucleotide -> L-glutamate + 2 proton + Nicotinamide adenine dinucleotide - reduced | cytosol | 1.5.1.12 | g.27474.CDS.5567 | -

Genes: 742727.4.1044_18.peg, 742727.4.106_19.peg, 742727.4.1449_19.peg, g.27474.CDS.4108, 742727.4.3339_6.peg, 742727.4.3386_6_8.peg, 742727.4.4066.peg, 742727.4.4815.peg, g.27474.CDS.849, g.27474.CDS.49, g.27474.CDS.1778, 742727.4.1932.peg, 742727.4.120_2.peg, 742727.4.121_1.peg, 742727.4.1575_2.peg, 742727.4.peg.120, 742727.4.peg.121, 742727.4.peg.1575, g.27474.CDS.5567